Organism: Cardamine hirsuta
Source: MapMan bin assignment (PLAZA 5.0)

Synthase (3):
CARHR017490, CARHR072070, CARHR235230

Phosphatase (10):
CARHR022560, CARHR034650, CARHR071550, CARHR113360, CARHR203190, CARHR229480, CARHR246940, CARHR253770, CARHR264190, CARHR279050

Trehalase (1):
CARHR231440

MapMan bin: Carbohydrate metabolism > trehalose metabolism
Identifier: 3.3
Parent bin: Carbohydrate metabolism
Child terms with annotated genes: Carbohydrate metabolism > trehalose metabolism > trehalose-6-phosphate synthase (3); Carbohydrate metabolism > trehalose metabolism > trehalose-6-phosphate phosphatase (10); Carbohydrate metabolism > trehalose metabolism > trehalase (1)
